Organism: Aquipseudomonas ullengensis. Proteins placed by automatic annotation (unreviewed entries).

Member: anhydro-N-acetylmuramic acid kinase (EC 2.7.1.170). Genes: anmK (H3H51_16880, A0A7W4LPC5)
  1,6-anhydro-N-acetyl-beta-muramate + ATP + H2O = N-acetyl-D-muramate 6-phosphate + ADP + H(+) [RHEA:24952]

Pathway: 1,6-anhydro-N-acetylmuramate degradation (amino-sugar metabolism) in Aquipseudomonas ullengensis.
